# RNA processing > RNA surveillance > exosome complex > associated co-factor activities > Nuclear Exosome Targeting (NEXT) activation complex > component RBM7

Organism: Salvia bowleyana
Source: MapMan bin assignment (PLAZA 5.0)

Genes assigned to this bin (1):
- SalBow7G2433

Identifier: 16.4.1.2.3.2
Parent bin: RNA processing > RNA surveillance > exosome complex > associated co-factor activities > Nuclear Exosome Targeting (NEXT) activation complex
